Proteasome - Fopius arisanus
KEGG pathway fas03050
Organism: Fopius arisanus (Eukaryotes > Animals > Insects > Hymenoptera)
The steps and any description are KEGG's general ones. This genome's genes are matched to them by orthology.
Class: Genetic Information Processing > Folding, sorting and degradation

## Genes
* Rpn3 (105270208): probable 26S proteasome non-ATPase regulatory subunit 3 [K03033]
* 105270623: 26S proteasome non-ATPase regulatory subunit 9 [K06693]
* Rpn5 (105273635): 26S proteasome non-ATPase regulatory subunit 12 [K03035]
* Rpn6 (105267663): 26S proteasome non-ATPase regulatory subunit 11 [K03036]
* Rpn7 (105273663): 26S proteasome non-ATPase regulatory subunit 6 [K03037]
* Rpn8 (105270718): 26S proteasome non-ATPase regulatory subunit 7 [K03038]
* Rpn9 (105268740): 26S proteasome non-ATPase regulatory subunit 13 [K03039]
* Rpn11 (105266069): 26S proteasome non-ATPase regulatory subunit 14 [K03030]
* Rpn12 (105271006): 26S proteasome non-ATPase regulatory subunit 8 [K03031]
* Sem1 (105266845): 26S proteasome complex subunit DSS1 [K10881]
* Rpn10 (105273155): 26S proteasome non-ATPase regulatory subunit 4 isoform X1 [K03029]
* Rpn1 (105273711): 26S proteasome non-ATPase regulatory subunit 2 [K03028]
* Rpn2 (105266427): 26S proteasome non-ATPase regulatory subunit 1 [K03032]
* Rpn13 (105271514): proteasomal ubiquitin receptor ADRM1 homolog isoform X1 [K06691]
* Rpt1 (105264989): 26S protease regulatory subunit 7 [K03061]
* Rpt2 (105266784): 26S protease regulatory subunit 4 [K03062]
* Rpt6 (105266653): 26S protease regulatory subunit 8 [K03066]
* Rpt4 (105264574): 26S protease regulatory subunit 10B [K03064]
* Rpt5 (105268924): 26S protease regulatory subunit 6A-B [K03065]
* Rpt3 (105270695): 26S protease regulatory subunit 6B [K03063]
* REG (105264966): proteasome activator complex subunit 3 isoform X1 [K06698]
* 105268635: proteasome activator complex subunit 4-like [K06699]
* 105273597: proteasome subunit alpha type-6-like [K02730; EC 3.4.25.1]
* Prosalpha2 (105262881): proteasome subunit alpha type-2 [K02726; EC 3.4.25.1]
* Prosalpha3 (105271104): proteasome subunit alpha type-4 [K02728; EC 3.4.25.1]
* Prosalpha4 (105268319): proteasome subunit alpha type-7-1 [K02731; EC 3.4.25.1]
* Prosalpha5 (105266282): proteasome subunit alpha type-5 [K02729; EC 3.4.25.1]
* Prosalpha6 (105271487): proteasome subunit alpha type-1 [K02725; EC 3.4.25.1]
* Prosalpha7 (105270756): proteasome subunit alpha type-3 [K02727; EC 3.4.25.1]
* Prosbeta1 (105271789): proteasome subunit beta type-6 [K02738; EC 3.4.25.1]
* Prosbeta2 (105262910): proteasome subunit beta type-7 [K02739; EC 3.4.25.1]
* Prosbeta3 (105263108): proteasome subunit beta type-3 [K02735; EC 3.4.25.1]
* Prosbeta4 (105269588): proteasome subunit beta type-2 [K02734; EC 3.4.25.1]
* Prosbeta5 (105270093): proteasome subunit beta type-5 [K02737; EC 3.4.25.1]
* Prosbeta6 (105264790): proteasome subunit beta type-1 [K02732; EC 3.4.25.1]
* Prosbeta7 (105272010): proteasome subunit beta type-4 [K02736; EC 3.4.25.1]
* PI31 (105271365): proteasome inhibitor PI31 subunit [K06700]
* Pomp (105263086): proteasome maturation protein [K11599]
